MapMan bin: RNA biosynthesis > transcriptional regulation > transcription factor (VOZ)
Species: Allium sativum
Database: MapMan bin assignment (PLAZA 5.0)
Identifier: 15.5.34
Parent bin: RNA biosynthesis > transcriptional regulation

Genes assigned to this bin (2):
- Asa3G03510
- Asa4G01540
